AMP biosynthesis via salvage pathway in Hansenula ciferrii

Class: Purine metabolism. Proteins placed by automatic annotation (unreviewed entries).

Sub-pathway: AMP from adenine
Step 1 of 1: adenine phosphoribosyltransferase (EC 2.4.2.7). Genes: BN7_363 (K0KHJ7)
  AMP + diphosphate = 5-phospho-alpha-D-ribose 1-diphosphate + adenine [RHEA:16609]

Sub-pathway: AMP from adenosine
Step 1 of 1: adenosine kinase (EC 2.7.1.20). Genes: BN7_5688 (K0KLG5)
  adenosine + ATP = AMP + ADP + H(+) [RHEA:20824]
